L-lysine biosynthesis III in Chlorella ohadii
Subsystem of Chlorella Ohadii GEM (fayazsoleymani/c_ohadii_GEM), a genome-scale metabolic model of Chlorella ohadii. It holds 5 reactions and 9 genes.

- meso-diaminopimelate + H+ → CO2 + L-lysine in the cytoplasm. diaminopimelate decarboxylase (EC 4.1.1.20), encoded by KAI7844650.1 or KAI7844649.1. KEGG R00451.
- L-aspartate 4-semialdehyde + pyruvate → (2S,4S)-4-hydroxy-2,3,4,5-tetrahydrodipicolinate + H2O + H+ in the cytoplasm. 4-hydroxy-tetrahydrodipicolinate synthase;dihydrodipicolinate synthase (EC 4.3.3.7), encoded by KAI7838142.1. KEGG R10147.
- (2S,4S)-4-hydroxy-2,3,4,5-tetrahydrodipicolinate + NADH-P-OR-NOP + H+ → NAD-P-OR-NOP + H2O + (S)-2,3,4,5-tetrahydrodipicolinate in the cytoplasm. 4-hydroxy-tetrahydrodipicolinate reductase (EC 1.17.1.8), encoded by KAI7843316.1. KEGG R04199.
- ATP + L-aspartate → ADP + L-aspartyl-4-phosphate in the mitochondrion. aspartokinase;aspartate kinase I;aspartate kinase II;aspartate kinase III_mitochondrion (EC 2.7.2.4), encoded by KAI7836463.1 and KAI7842465.1 and KAI7842466.1 and KAI7846055.1. KEGG R00480.
- H+ + NADPH + L-aspartyl-4-phosphate → phosphate + NADP+ + L-aspartate 4-semialdehyde in the mitochondrion. aspartate-semialdehyde dehydrogenase;aspartate semialdehyde dehydrogenase;aspartate-beta-semialdehyde dehydrogenase (EC 1.2.1.11), encoded by KAI7841084.1. KEGG R02291.